Alanine and Aspartate Metabolism in Flavobacterium haoranii DSM 22807
Subsystem of EMBL GEMs Flavobacterium haoranii DSM 22807, a genome-scale metabolic model of Flavobacterium haoranii DSM 22807. It holds 7 reactions and 9 genes.
The model file names no subsystems; reactions are grouped by the subsystem or pathway that their identifiers have in BiGG, VMH, KEGG or MetaCyc, so a group may be only a fragment of its pathway.

- L-Alanine <=> D-Alanine in the cytosol. Alanine racemase (EC 5.1.1.1), encoded by WP_072781872.1.
- 2-Oxoglutarate + L-Alanine <=> L-Glutamate + Pyruvate in the cytosol. L-alanine transaminase (EC 2.6.1.2), encoded by WP_072785868.1.
- 2-Oxoglutarate + L-Aspartate <=> L-Glutamate + Oxaloacetate in the cytosol. Aspartate transaminase (EC 2.6.1.1), encoded by WP_072781545.1 or WP_072781581.1 or WP_072784207.1 or WP_072785868.1.
- L-Asparagine + H2O => L-Aspartate + Ammonium in the periplasm. L-asparaginase (EC 3.5.1.38), encoded by WP_072782868.1.
- L-Asparagine + H2O => L-Aspartate + Ammonium in the cytosol. L-asparaginase (EC 3.5.1.38), encoded by WP_072782868.1.
- L-Aspartate + ATP + L-Glutamine + H2O => AMP + L-Asparagine + L-Glutamate + H+ + Diphosphate in the cytosol. Asparagine synthase (glutamine-hydrolysing) (EC 6.3.5.4), encoded by WP_072781065.1 or WP_072784708.1.
- L-Aspartate + H2O + O2 => Hydrogen peroxide + Ammonium + Oxaloacetate in the cytosol. L-aspartate oxidase (EC 1.4.3.2), encoded by WP_084656961.1.

Genes: WP_072781872.1, WP_072785868.1, WP_072782868.1, WP_072781065.1, WP_072784708.1, WP_084656961.1, WP_072781545.1, WP_072781581.1, WP_072784207.1